# glycolysis > plastid branch > phosphofructokinase (PFK)

Organism: Physcomitrium patens
Source: MapMan bin assignment (MapMan 3, cosmoss V1.6)

Genes assigned to this bin (13):
- Pp1s327_30V6.1
- Pp1s199_61V6.1
- Pp1s69_13V6.1
- Pp1s81_165V6.2
- Pp1s81_165V6.4
- Pp1s131_40V6.1
- Pp1s282_45V6.1
- Pp1s327_30V6.2
- Pp1s114_31V6.1
- Pp1s81_165V6.1
- Pp1s81_165V6.3
- Pp1s232_60V6.1
- Pp1s94_106V6.1

Identifier: 4.2.5
Parent bin: glycolysis > plastid branch
